# Cell wall organisation > lignin

Organism: Asparagus officinalis
Source: MapMan bin assignment (PLAZA 5.0)

Cell wall organisation > lignin > monolignol biosynthesis (16):
- evm.TU.AsparagusV1_01.348.V1.1
- evm.TU.AsparagusV1_01.59.V1.1
- evm.TU.AsparagusV1_01.9.V1.1
- evm.TU.AsparagusV1_02.455.V1.1
- evm.TU.AsparagusV1_02.456.V1.1
- evm.TU.AsparagusV1_02.457.V1.1
- evm.TU.AsparagusV1_03.3160.V1.1
- evm.TU.AsparagusV1_04.782.V1.1
- evm.TU.AsparagusV1_05.3225.V1.1
- evm.TU.AsparagusV1_05.3376.V1.1
- evm.TU.AsparagusV1_05.3483.V1.1
- evm.TU.AsparagusV1_05.41.V1.1
- evm.TU.AsparagusV1_06.919.V1.1
- evm.TU.AsparagusV1_08.188.V1.1
- evm.TU.AsparagusV1_08.3037.V1.1
- evm.TU.AsparagusV1_10.1639.V1.1

Cell wall organisation > lignin > monolignol conjugation and polymerization (6):
evm.TU.AsparagusV1_07.1086.V1.1, evm.TU.AsparagusV1_05.2750.V1.1, evm.TU.AsparagusV1_07.1155.V1.1, evm.TU.AsparagusV1_01.371.V1.1, evm.TU.AsparagusV1_07.1088.V1.1, evm.TU.AsparagusV1_02.118.V1.1

Cell wall organisation > lignin > monolignol glycosylation and deglycosylation (1):
- evm.TU.AsparagusV1_10.1925.V1.1

Identifier: 21.6
Parent bin: Cell wall organisation
Child terms with annotated genes: Cell wall organisation > lignin > monolignol biosynthesis (16); Cell wall organisation > lignin > monolignol conjugation and polymerization (6); Cell wall organisation > lignin > monolignol glycosylation and deglycosylation (1)
